D-ribose degradation in Cyanoderma ruficeps

Class: Carbohydrate metabolism. Proteins placed by automatic annotation (unreviewed entries).

Sub-pathway: D-ribose 5-phosphate from beta-D-ribopyranose
Step 2 of 2: ribokinase (EC 2.7.1.15). Genes: RBKS (A0A8C3R550)
  D-ribose + ATP = D-ribose 5-phosphate + ADP + H(+) [RHEA:13697]
